EMBL GEMs Paenibacillus algorifonticola XJ259: Methylglyoxal Metabolism
Organism: Paenibacillus algorifonticola XJ259
3 reactions and 5 genes.
The model file names no subsystems; reactions are grouped by the subsystem or pathway that their identifiers have in BiGG, VMH, KEGG or MetaCyc, so a group may be only a fragment of its pathway.

- H2O + (R)-S-Lactoylglutathione → Reduced glutathione + H+ + D-Lactate in the cytosol. Hydroxyacylglutathione hydrolase (EC 3.1.2.6), encoded by WP_082110622.1.
- Dihydroxyacetone phosphate → Methylglyoxal + Phosphate in the cytosol. Methylglyoxal synthase (EC 4.2.3.3), encoded by WP_046231554.1 or WP_046232074.1 (can also be spontaneous).
- H+ + Methylglyoxal + NADPH → Acetol + NADP+ in the cytosol. Aldose reductase (methylglyoxal) (EC 1.1.1.-), encoded by WP_046229521.1 or WP_046230638.1.